# Secondary metabolism > terpenoids > carotenoid biosynthesis > carotenes > phytoene desaturase (PDS)

Organism: Physcomitrium patens
Source: MapMan bin assignment (MapMan store resource 542)

Genes assigned to this bin (1):
- pp3c21_12310v3.1

Identifier: 9.1.6.1.2
Parent bin: Secondary metabolism > terpenoids > carotenoid biosynthesis > carotenes
